Virion - Flavivirus and Alphavirus - Aythya fuligula (tufted duck)
KEGG pathway aful03264
Organism: Aythya fuligula (tufted duck) (Eukaryotes > Animals > Birds > Anseriformes)
The steps and any description are KEGG's general ones. This genome's genes are matched to them by orthology.
Class: Genetic Information Processing > Information processing in viruses

Genes
  TYRO3 (116489793): tyrosine-protein kinase receptor TYRO3 isoform X1 [K05116; EC 2.7.10.1]
  116500056: hepatic lectin-like [K06563]
  116494835: hepatitis A virus cellular receptor 1 homolog isoform X1 [K20413]
